KBase model GCF_001314225.1: Pyrimidine metabolism
Organism: Microbacterium sp. No. 7
41 reactions and 35 genes.
The model file names no subsystems; reactions are grouped by the subsystem or pathway that their identifiers have in BiGG, VMH, KEGG or MetaCyc, so a group may be only a fragment of its pathway.

- ATP + CMP + H+ <=> ADP + CDP in the cytosol. ATP:CMP phosphotransferase (EC 2.7.4.14, 2.7.4.25), encoded by AOA12_RS13835. KEGG R00512.
- CDP + trdrd => H2O + dCDP + trdox in the cytosol. 2'-Deoxycytidine diphosphate:oxidized-thioredoxin 2'-oxidoreductase (EC 1.17.4.1), encoded by AOA12_RS07230 and AOA12_RS07225 and AOA12_RS07220. KEGG R02024.
- ATP + dCDP <=> ADP + dCTP in the cytosol. ATP:dCDP phosphotransferase (EC 2.7.4.6), encoded by AOA12_RS12230. KEGG R02326.
- H2O + H+ + dCTP => NH3 + dUTP in the cytosol. dCTP aminohydrolase (EC 3.5.4.13), encoded by AOA12_RS02080. KEGG R02325.
- ATP + dUDP <=> ADP + dUTP in the cytosol. ATP:dUDP phosphotransferase (EC 2.7.4.6), encoded by AOA12_RS12230. KEGG R02331.
- H2O + dUTP => PPi + 2 H+ + dUMP in the cytosol. dUTP nucleotidohydrolase (EC 3.6.1.19, 3.6.1.23), encoded by AOA12_RS11020. KEGG R02100.
- ATP + Deoxyuridine <=> ADP + H+ + dUMP in the cytosol. ATP:deoxyuridine 5'-phosphotransferase (EC 2.7.1.21), encoded by AOA12_RS05845. KEGG R02099.
- H2O + dUMP => Phosphate + Deoxyuridine in the cytosol. 2'-Deoxyuridine 5'-monophosphate phosphohydrolase (EC 3.1.3.5), encoded by AOA12_RS11450. KEGG R02102.
- Phosphate + Deoxyuridine <=> Uracil + deoxyribose-1-phosphate in the cytosol. deoxyuridine:orthophosphate 2-deoxy-D-ribosyltransferase (EC 2.4.2.1, 2.4.2.23, 2.4.2.3), encoded by AOA12_RS05280. KEGG R02484.
- Uracil + ribose-5-phosphate => H2O + Pseudouridine 5'-phosphate in the cytosol. uracil hydro-lyase (adding D-ribose 5-phosphate;pseudouridine-5'-phosphate-forming) (EC 3.2.-.-, 4.2.1.70), encoded by (AOA12_RS03485 and AOA12_RS14620) or (AOA12_RS12960 and AOA12_RS13845). KEGG R01055.
- Uracil + PRPP => PPi + H+ + UMP in the cytosol. UMP:diphosphate phospho-alpha-D-ribosyltransferase (EC 2.4.2.9), encoded by AOA12_RS09610 and AOA12_RS16845. KEGG R00966.
- H2O + UMP => Phosphate + Uridine in the cytosol. Uridine 5'-monophosphate phosphohydrolase (EC 3.1.3.5), encoded by AOA12_RS11450. KEGG R00963.
- ATP + H+ + UMP => ADP + UDP in the cytosol. ATP:UMP phosphotransferase (EC 2.7.4.14, 2.7.4.22, 2.7.4.4), no gene assigned. KEGG R00158.
- Phosphate + Thymidine <=> Thymine + deoxyribose-1-phosphate in the cytosol. thymidine:phosphate deoxy-alpha-D-ribosyltransferase (EC 2.4.2.2, 2.4.2.4), encoded by AOA12_RS05190. KEGG R01570.
- 5-10-Methylenetetrahydrofolate + dUMP => dTMP + Dihydrofolate in the cytosol. 5,10-Methylenetetrahydrofolate:dUMP C-methyltransferase (EC 2.1.1.45), encoded by AOA12_RS14330. KEGG R02101.
- H2O + dTMP => Phosphate + Thymidine in the cytosol. Thymidylate 5'-phosphohydrolase (EC 3.1.3.35, 3.1.3.5), encoded by AOA12_RS11450. KEGG R01569.
- ATP + Thymidine <=> ADP + H+ + dTMP in the cytosol. ATP:thymidine 5'-phosphotransferase (EC 2.7.1.21), encoded by AOA12_RS05845. KEGG R01567.
- ATP + H+ + dTMP <=> ADP + dTDP in the cytosol. ATP:dTMP phosphotransferase (EC 2.7.4.12, 2.7.4.13, 2.7.4.9), encoded by AOA12_RS05970. KEGG R02094.
- ATP + dTDP <=> ADP + TTP in the cytosol. ATP:dTDP phosphotransferase (EC 2.7.4.6), encoded by AOA12_RS12230. KEGG R02093.
- ATP + H+ + dCMP <=> ADP + dCDP in the cytosol. ATP:dCMP phosphotransferase (EC 2.7.4.14, 2.7.4.25), encoded by AOA12_RS13835. KEGG R01665.
- NADPH + H+ + trdox <=> NADP + trdrd in the cytosol. NADPH:oxidized-thioredoxin oxidoreductase (EC 1.6.4.5, 1.8.1.9), encoded by AOA12_RS13670 and AOA12_RS07440 and AOA12_RS21140 and AOA12_RS13735. KEGG R02016.
- UDP + trdrd => H2O + dUDP + trdox in the cytosol. 2'-Deoxyuridine 5'-diphosphate:oxidized-thioredoxin 2'-oxidoreductase (EC 1.17.4.1), encoded by AOA12_RS07230 and AOA12_RS07225 and AOA12_RS07220. KEGG R02018.
- ATP + CDP <=> ADP + CTP in the cytosol. ATP:CDP phosphotransferase (EC 2.7.4.6), encoded by AOA12_RS12230. KEGG R00570.
- ATP + NH3 + UTP <=> ADP + Phosphate + CTP + 2 H+ in the cytosol. UTP:ammonia ligase(ADP-forming) (EC 6.3.4.2), encoded by AOA12_RS13895. KEGG R00571.
- H2O + CTP + H+ => NH3 + UTP in the cytosol. CTP aminohydrolase (EC 3.5.4.13), encoded by AOA12_RS02080. KEGG R00568.
- H2O + ATP + L-Glutamine + UTP => ADP + Phosphate + L-Glutamate + CTP + 2 H+ in the cytosol. UTP:L-glutamine amido-ligase (ADP-forming) (EC 6.3.4.2), encoded by AOA12_RS13895. KEGG R00573.
- ATP + UDP <=> ADP + UTP in the cytosol. ATP:UDP phosphotransferase (EC 2.7.4.6), encoded by AOA12_RS12230. KEGG R00156.
- H2O + dCMP => Phosphate + Deoxycytidine in the cytosol. 2'-Deoxycytidine 5'-monophosphate phosphohydrolase (EC 3.1.3.-, 3.1.3.5), encoded by AOA12_RS11450. KEGG R01664.
- H2O + H+ + Deoxycytidine => NH3 + Deoxyuridine in the cytosol. Deoxycytidine aminohydrolase (EC 3.5.4.14, 3.5.4.5), encoded by AOA12_RS05185. KEGG R02485.
- H2O + H+ + Cytosine => NH3 + Uracil in the cytosol. Cytosine aminohydrolase (EC 3.5.4.1), encoded by AOA12_RS09380 and AOA12_RS20495. KEGG R00974.
- PRPP + Orotate => PPi + H+ + Orotidylic acid in the cytosol. Orotidine-5'-phosphate:diphosphate phospho-alpha-D-ribosyl-transferase (EC 2.4.2.10), encoded by AOA12_RS18495. KEGG R01870.
- H+ + Orotidylic acid => CO2 + UMP in the cytosol. orotidine-5'-phosphate carboxy-lyase (UMP-forming) (EC 4.1.1.23), encoded by AOA12_RS09640. KEGG R00965.
- H2O + S-Dihydroorotate <=> H+ + N-Carbamoyl-L-aspartate in the cytosol. (S)-Dihydroorotate amidohydrolase (EC 3.5.2.3), encoded by AOA12_RS09620 and AOA12_RS14680. KEGG R01993.
- H2O + CMP => Phosphate + Cytidine in the cytosol. Cytidine-5'-monophosphate phosphohydrolase (EC 3.1.3.5, 3.1.3.91), encoded by AOA12_RS11450. KEGG R00511.
- ITP + Cytidine <=> CMP + H+ + IDP in the cytosol. ITP:cytidine 5'-phosphotransferase (EC 2.7.1.48), encoded by AOA12_RS13835. KEGG R00962.
- H2O + H+ + Cytidine => NH3 + Uridine in the cytosol. Cytidine aminohydrolase (EC 3.5.4.5), encoded by AOA12_RS05185. KEGG R01878.
- H2O + H+ + 5-Methylcytosine => NH3 + Thymine in the cytosol. 5-Methylcytosine aminohydrolase (EC 3.5.4.1), encoded by AOA12_RS09380 and AOA12_RS20495. KEGG R01411.
- H2O + 2 ATP + L-Glutamine + H2CO3 => 2 ADP + Phosphate + L-Glutamate + 2 H+ + Carbamoylphosphate in the cytosol. hydrogen-carbonate:L-glutamine amido-ligase (ADP-forming, carbamate-phosphorylating) (EC 6.3.5.5), encoded by AOA12_RS09635 and AOA12_RS09630. KEGG R00575.
- L-Aspartate + Carbamoylphosphate => Phosphate + H+ + N-Carbamoyl-L-aspartate in the cytosol. Carbamoyl-phosphate:L-aspartate carbamoyltransferase (EC 2.1.3.2), encoded by AOA12_RS09615. KEGG R01397.
- H2O + Hydrouracil => H+ + 3-Ureidopropanoate in the cytosol. 5,6-Dihydrouracil amidohydrolase (EC 3.5.2.2), encoded by AOA12_RS17080. KEGG R02269.
- H2O + Dihydrothymine => H+ + 3-Ureidoisobutyrate in the cytosol. 5,6-Dihydrothymine amidohydrolase (EC 3.5.2.2), encoded by AOA12_RS17080. KEGG R03055.

Genes: AOA12_RS13835, AOA12_RS12230, AOA12_RS11450, AOA12_RS09640, AOA12_RS09380, AOA12_RS20495, AOA12_RS18495, AOA12_RS09620, AOA12_RS14680, AOA12_RS05190, AOA12_RS05845, AOA12_RS03485, AOA12_RS14620, AOA12_RS12960, AOA12_RS13845, AOA12_RS09610, AOA12_RS16845, AOA12_RS13895, AOA12_RS09615, AOA12_RS02080, AOA12_RS09635, AOA12_RS09630, AOA12_RS05185, AOA12_RS17080, AOA12_RS07230, AOA12_RS07225, AOA12_RS07220, AOA12_RS05280, AOA12_RS11020, AOA12_RS05970, AOA12_RS13670, AOA12_RS07440, AOA12_RS21140, AOA12_RS13735, AOA12_RS14330